L-glutamate degradation via mesaconate pathway in Porphyromonas crevioricanis

Class: Amino-acid degradation. Proteins placed by automatic annotation (unreviewed entries).

Sub-pathway: acetate and pyruvate from L-glutamate
Step 1 of 4: methylaspartate mutase (EC 5.4.99.1). Genes: mutE (NCTC12858_01579, A0A0A2FST3), mamA (NCTC12858_01577, A0A0A2FYD1)
  (2S,3S)-3-methyl-L-aspartate = L-glutamate [RHEA:12857]
Step 2 of 4: methylaspartate ammonia-lyase (EC 4.3.1.2). Genes: NCTC12858_01580 (A0A0A2FQ19)
  (2S,3S)-3-methyl-L-aspartate = mesaconate + NH4(+) [RHEA:12829]
